Siroheme biosynthesis in Dietzia lutea

Class: Porphyrin-containing compound metabolism. Proteins placed by automatic annotation (unreviewed entries).

Sub-pathway: sirohydrochlorin from precorrin-2
Step 1 of 1: precorrin-2 dehydrogenase (EC 1.3.1.76). Genes: A6035_08785 (A0A2S1R7K8)
  precorrin-2 + NAD(+) = sirohydrochlorin + NADH + 2 H(+) [RHEA:15613]

Not placed at a step:
Other members. Genes: A6035_01230 (A0A2S1R414)
